A KEGG organism pathway
Organism: Trichechus manatus latirostris (Florida manatee) (Eukaryotes > Animals > Mammals > other Eutheria)
Projected from a reference pathway through KEGG orthologs, so not all of it need apply to this organism.

Interactions and regulation (reference wiring, genes placed by orthology):
* Key: -> activation, -| inhibition, => induced expression, =| repressed expression, --- binding, -+- dissociation, ..> indirect effect, -/- lost interaction, ... state change.
* TLR1 --- TLR2
* TLR2 -> RAC1; the complex of MYD88 + TOLLIP + TIRAP
* RAC1 -> PIK3CA group (PIK3CA, PIK3CB, PIK3CD, PIK3R2, PIK3R1, PIK3R3)
* PIK3CA group -> AKT3/AKT2/AKT1 (indirect effect)
* AKT3/AKT2/AKT1 -> NFKB1/RELA (indirect effect)
* NFKB1/RELA => TNF; IL1B; IL6; IL12A/IL12B; CXCL8; CCL5; 101340395 [CCL3]/101340657 [CCL3]/101361964 [CCL3]; 101353264 [CCL4]
* LY96 --- TLR4
* TLR4 -> MYD88; TICAM2
* TICAM2 -> TICAM1
* TICAM1 -> TRAF3; the complex of TRAF6 + RIPK1
* the complex of TRAF6 + RIPK1 -> MAP3K7
* MAP3K7 -> IKBKB; MAP2K3/MAP2K6; MAP2K4/MAP2K7 (phosphorylation)
* IKBKB phosphorylates NFKBIA
* NFKBIA -| NFKB1/RELA
* MAP2K4/MAP2K7 phosphorylates MAPK8/MAPK10/MAPK9
* MAPK8/MAPK10/MAPK9 phosphorylates FOS/JUN
* FOS/JUN => TNF; IL1B; IL6; IL12A/IL12B; CXCL8; CCL5; 101340395 [CCL3]/101340657 [CCL3]/101361964 [CCL3]; 101353264 [CCL4]
* MAP2K3/MAP2K6 phosphorylates MAPK11 group (MAPK11, MAPK12, MAPK14, MAPK13)
* MAPK11 group -> FOS/JUN
* TRAF3 -> the complex of TBK1 + IKBKE
* the complex of TBK1 + IKBKE -> IRF7; IRF3 (phosphorylation)
* IRF7 => 101341058 [IFNA] group (101341058 [IFNA], 101341314 [IFNA], 101341564 [IFNA], 101342581 [IFNA], 101342828 [IFNA], 101343075 [IFNA], 101343586 [IFNA], 101344616 [IFNA], 101345099 [IFNA], 101350125 [IFNA]); IFNB1
* IRF3 => CD40; CD80; CD86; IFNB1; CXCL10; CXCL11; CXCL9
* MYD88 -> the complex of IRAK1 + IRAK4; FADD
* FADD -> CASP8
* the complex of IRAK1 + IRAK4 -> TRAF6
* TRAF6 -> MAP3K7; IRF5
* IRF5 => TNF; IL1B; IL6; IL12A/IL12B; CXCL8; CCL5; 101340395 [CCL3]/101340657 [CCL3]/101361964 [CCL3]; 101341058 [IFNA] group; IFNB1
* IRF5 is linked to 101353264 [CCL4] (relation type not given)
* TLR6 --- TLR2
* 101344479 [CD14]/101344727 [CD14] -> TLR4
* the complex of MYD88 + TIRAP -> TRAF6
* TAB1 --- TAB2; MAP3K7
* the complex of IKBKB + CHUK + IKBKG -> NFKB1
* TLR5 -> MYD88
* RIPK1 -| TRAF6
* MAP3K8 -| NFKB1
* MAP3K8 phosphorylates MAP2K1/MAP2K2
* MAP2K1/MAP2K2 phosphorylates MAPK3/MAPK1
* MAPK3/MAPK1 -> FOS/JUN
* 101351541 [TLR9] -> MYD88
* MYD88 -> IRAK1
* TLR3 -> TICAM1
* TLR7/TLR8 --- MYD88
* IRAK4 --- TRAF6
* IRAK4 -> IRAK1 (phosphorylation)
* IRAK1 -> IRF7 (phosphorylation)
* TRAF6 -> IRF7 (phosphorylation)
* SPP1 -> IRF7
* CHUK phosphorylates IRF7
* 101341058 [IFNA] group -> IFNAR1/IFNAR2
* IFNAR1/IFNAR2 -> JAK1; TYK2
* TYK2 -> the complex of IRF9 + STAT2 + STAT1
* the complex of IRF9 + STAT2 + STAT1 => CXCL10; CXCL11
* JAK1 -> the complex of IRF9 + STAT2 + STAT1
* IFNB1 -> IFNAR1/IFNAR2
* STAT1 => CXCL9

Genes:
* PIK3CA (101346849): phosphatidylinositol 4,5-bisphosphate 3-kinase catalytic subunit alpha isoform isoform X1 [K00922; EC 2.7.1.153]
* PIK3CB (101358678): phosphatidylinositol 4,5-bisphosphate 3-kinase catalytic subunit beta isoform isoform X1 [K00922; EC 2.7.1.153]
* PIK3CD (101359658): phosphatidylinositol 4,5-bisphosphate 3-kinase catalytic subunit delta isoform isoform X2 [K00922; EC 2.7.1.153]
* CTSK (101349596): cathepsin K [K01371; EC 3.4.22.38]
* FADD (101352734): FAS-associated death domain protein [K02373]
* NFKB1 (101351866): nuclear factor NF-kappa-B p105 subunit isoform X1 [K02580]
* PIK3R2 (101343804): phosphatidylinositol 3-kinase regulatory subunit beta [K02649]
* PIK3R1 (101347746): phosphatidylinositol 3-kinase regulatory subunit alpha isoform X1 [K02649]
* PIK3R3 (101351035): phosphatidylinositol 3-kinase regulatory subunit gamma [K02649]
* RIPK1 (101341436): receptor-interacting serine/threonine-protein kinase 1 [K02861; EC 2.7.11.1]
* TNF (101342656): tumor necrosis factor [K03156]
* CD40 (101345594): tumor necrosis factor receptor superfamily member 5 isoform X2 [K03160]
* TRAF3 (101347503): TNF receptor-associated factor 3 isoform X1 [K03174]
* TRAF6 (101345331): TNF receptor-associated factor 6 [K03175; EC 2.3.2.27]
* MAP2K1 (101343332): mitogen-activated protein kinase kinase 1 [K04368; EC 2.7.12.2]
* MAP2K2 (101341078): mitogen-activated protein kinase kinase 2 [K04369; EC 2.7.12.2]
* MAPK3 (101340589): mitogen-activated protein kinase 1/3 [K04371; EC 2.7.11.24]
* MAPK1 (101358526): mitogen-activated protein kinase 1/3 [K04371; EC 2.7.11.24]
* FOS (101357016): proto-oncogene c-Fos [K04379]
* 101344479: LOW QUALITY PROTEIN: monocyte differentiation antigen CD14 [K04391]
* 101344727: monocyte differentiation antigen CD14 [K04391]
* RAC1 (101356054): ras-related C3 botulinum toxin substrate 1 [K04392]
* CASP8 (101344302): caspase-8 isoform X1 [K04398; EC 3.4.22.61]
* TAB1 (101344618): TGF-beta-activated kinase 1 and MAP3K7-binding protein 1 [K04403]
* TAB2 (101355146): TGF-beta-activated kinase 1 and MAP3K7-binding protein 2 [K04404]
* MAP3K8 (101343130): mitogen-activated protein kinase kinase kinase 8 [K04415; EC 2.7.11.25]
* MAP3K7 (101346094): mitogen-activated protein kinase kinase kinase 7 [K04427; EC 2.7.11.25]
* MAP2K4 (101349700): mitogen-activated protein kinase kinase 4 [K04430; EC 2.7.12.2]
* MAP2K7 (101346746): mitogen-activated protein kinase kinase 7 [K04431; EC 2.7.12.2]
* MAP2K3 (101355711): mitogen-activated protein kinase kinase 3 [K04432; EC 2.7.12.2]
* MAP2K6 (101344286): mitogen-activated protein kinase kinase 6 [K04433; EC 2.7.12.2]
* MAPK8 (101343546): mitogen-activated protein kinase 8/9/10 (c-Jun N-terminal kinase) [K04440; EC 2.7.11.24]
* MAPK10 (101351734): mitogen-activated protein kinase 8/9/10 (c-Jun N-terminal kinase) [K04440; EC 2.7.11.24]
* MAPK9 (101351967): mitogen-activated protein kinase 8/9/10 (c-Jun N-terminal kinase) [K04440; EC 2.7.11.24]
* MAPK11 (101347350): p38 MAP kinase [K04441; EC 2.7.11.24]
* MAPK12 (101352466): p38 MAP kinase [K04441; EC 2.7.11.24]
* MAPK14 (101361614): p38 MAP kinase [K04441; EC 2.7.11.24]
* MAPK13 (101361872): p38 MAP kinase [K04441; EC 2.7.11.24]
* JUN (101361653): transcription factor AP-1 [K04448]
* AKT3 (101350197): RAC serine/threonine-protein kinase [K04456; EC 2.7.11.1]
* AKT2 (101356099): RAC serine/threonine-protein kinase [K04456; EC 2.7.11.1]
* AKT1 (101360493): RAC serine/threonine-protein kinase [K04456; EC 2.7.11.1]
* CHUK (101341290): inhibitor of nuclear factor kappa-B kinase subunit alpha isoform X1 [K04467; EC 2.7.11.10]
* IL1B (101359415): interleukin-1 beta [K04519]
* IRF9 (101354811): interferon regulatory factor 9 [K04693]
* MYD88 (101341326): myeloid differentiation primary response protein MyD88 isoform X1 [K04729]
* IRAK1 (101350273): interleukin-1 receptor-associated kinase 1 [K04730; EC 2.7.11.1]
* IRAK4 (101349224): interleukin-1 receptor-associated kinase 4 isoform X1 [K04733; EC 2.7.11.1]
* NFKBIA (101355353): NF-kappa-B inhibitor alpha [K04734]
* RELA (101361706): transcription factor p65 [K04735]
* IFNAR1 (101361715): interferon alpha/beta receptor 1 isoform X1 [K05130]
* IFNAR2 (101354122): interferon alpha/beta receptor 2 [K05131]
* TLR1 (101340749): toll-like receptor 1 [K05398]
* LY96 (101358042): lymphocyte antigen 96 [K05400]
* TLR3 (101357653): toll-like receptor 3 isoform X1 [K05401]
* TOLLIP (101354893): toll-interacting protein [K05402]
* TIRAP (101355274): toll-interleukin 1 receptor (TIR) domain-containing adaptor protein [K05403]
* TLR7 (101348713): toll-like receptor 7 isoform X2 [K05404]
* IL6 (101351590): interleukin-6 [K05405]
* IL12A (101353752): interleukin-12 subunit alpha [K05406]
* 101340395: C-C motif chemokine 3-like [K05408]
* 101340657: C-C motif chemokine 3-like [K05408]
* 101361964: regakine-1-like [K05408]
* TICAM2 (105756311): TRIF-related adaptor molecule [K05409]
* TBK1 (101345902): serine/threonine-protein kinase TBK1 isoform X3 [K05410; EC 2.7.11.10]
* IRF3 (101348880): interferon regulatory factor 3 [K05411]
* CD80 (101349613): T-lymphocyte activation antigen CD80 isoform X1 [K05412]
* CD86 (101347585): T-lymphocyte activation antigen CD86 isoform X1 [K05413]
* 101341058: interferon alpha-5-like [K05414]
* 101341314: interferon alpha-5-like [K05414]
* 101341564: interferon alpha-5-like [K05414]
* 101342581: interferon alpha-5-like [K05414]
* 101342828: interferon alpha-5-like [K05414]
* 101343075: interferon alpha-5-like [K05414]
* 101343586: interferon alpha-5-like [K05414]
* 101344616: interferon alpha-5-like [K05414]
* 101345099: interferon alpha-5-like [K05414]
* 101350125: interferon alpha-5-like [K05414]
* IFNB1 (101349610): interferon beta [K05415]
* CXCL9 (101353256): C-X-C motif chemokine 9 [K05416]
* IL12B (101344352): interleukin-12 subunit beta [K05425]
* TICAM1 (101358234): TIR domain-containing adapter molecule 1 [K05842]
* SPP1 (101343228): osteopontin [K06250]
* IKBKB (101351256): inhibitor of nuclear factor kappa-B kinase subunit beta isoform X1 [K07209; EC 2.7.11.10]
* IKBKG (101347574): NF-kappa-B essential modulator isoform X1 [K07210]
* IKBKE (101344779): inhibitor of nuclear factor kappa-B kinase subunit epsilon [K07211; EC 2.7.11.10]
* IRF5 (101346244): interferon regulatory factor 5 [K09446]
* IRF7 (101352078): interferon regulatory factor 7 [K09447]
* CXCL8 (101358515): interleukin 8 [K10030]
* TLR2 (101342847): toll-like receptor 2 [K10159]
* TLR4 (101353470): toll-like receptor 4 [K10160]
* 101351541: toll-like receptor 9 isoform X1 [K10161]
* TLR5 (101355097): toll-like receptor 5 [K10168]
* TLR6 (101357994): toll-like receptor 6 [K10169]
* TLR8 (101348463): toll-like receptor 8 [K10170]
* JAK1 (101346613): tyrosine-protein kinase JAK1 [K11217; EC 2.7.10.2]
* TYK2 (101357635): non-receptor tyrosine-protein kinase TYK2 [K11219; EC 2.7.10.2]
* STAT1 (101357916): signal transducer and activator of transcription 1-alpha/beta [K11220]
* STAT2 (101348948): signal transducer and activator of transcription 2 [K11221]
* CCL5 (101352479): C-C motif chemokine 5 [K12499]
* CXCL10 (101352998): C-X-C motif chemokine 10 [K12671]
* CXCL11 (101352733): C-X-C motif chemokine 11 [K12672]
* 101353264: C-C motif chemokine 4 [K12964]

Name of this pathway: Toll-like receptor signaling pathway - Trichechus manatus latirostris (Florida manatee)
KEGG pathway tmu04620
Class: Organismal Systems > Immune system
